NLGN4
Organism: Gallus gallus

Receptors in cell-cell communication lists:
1. NRXN1 (Neurexin-1 (Fragment)): listed by ConnectomeDB2025; inferred from the human pair; PMID 20543817